L-isoleucine biosynthesis in Nitrincola lacisaponensis

Class: Amino-acid biosynthesis. Proteins placed by automatic annotation (unreviewed entries).

Sub-pathway: 2-oxobutanoate from L-threonine
Step 1 of 1: threonine ammonia-lyase (EC 4.3.1.19). Genes: ilvA (ADINL_0385, A0A063Y7J3)
  L-threonine = 2-oxobutanoate + NH4(+) [RHEA:22108]

Sub-pathway: L-isoleucine from 2-oxobutanoate
Step 1 of 4: acetolactate synthase (EC 2.2.1.6). Genes: ADINL_0452 (A0A063Y7E5), ADINL_0453 (A0A063Y8H1)
  2 pyruvate + H(+) = (2S)-2-acetolactate + CO2 [RHEA:25249]
Step 2 of 4: ketol-acid reductoisomerase (NADP(+)) (EC 1.1.1.86); ketol-acid reductoisomerase [NAD(P)(+)] (EC 1.1.1.383). Genes: ilvC (ADINL_0448, A0A063Y8G5)
  (2R)-2,3-dihydroxy-3-methylbutanoate + NADP(+) = (2S)-2-acetolactate + NADPH + H(+) [RHEA:22068]
  (2R,3R)-2,3-dihydroxy-3-methylpentanoate + NADP(+) = (S)-2-ethyl-2-hydroxy-3-oxobutanoate + NADPH + H(+) [RHEA:13493]
Step 3 of 4: dihydroxy-acid dehydratase (EC 4.2.1.9). Genes: ilvD (ADINL_0685, A0A063Y199)
  (2R,3R)-2,3-dihydroxy-3-methylpentanoate = (S)-3-methyl-2-oxopentanoate + H2O [RHEA:27694]
  (2R)-2,3-dihydroxy-3-methylbutanoate = 3-methyl-2-oxobutanoate + H2O [RHEA:24809]
Step 4 of 4: branched-chain-amino-acid transaminase (EC 2.6.1.42). Genes: ADINL_0694 (A0A063Y6P7)
  L-valine + 2-oxoglutarate = 3-methyl-2-oxobutanoate + L-glutamate [RHEA:24813]
  L-isoleucine + 2-oxoglutarate = (S)-3-methyl-2-oxopentanoate + L-glutamate [RHEA:24801]
  L-leucine + 2-oxoglutarate = 4-methyl-2-oxopentanoate + L-glutamate [RHEA:18321]
